Protein glycosylation in Thermococcus eurythermalis

Class: Protein modification. Proteins placed by automatic annotation (unreviewed entries).

Other members. Genes: TEU_03805 (A0A097QSR2), TEU_10605 (A0A097QW89)
